Quinolate metabolism in Angiostrongylus cantonensis

Class: Secondary metabolite metabolism. Proteins placed by automatic annotation (unreviewed entries).

Member: aminocarboxymuconate-semialdehyde decarboxylase (EC 4.1.1.45). Genes: A0A158PB35
  (2Z,4Z)-2-amino-3-carboxymuconate 6-semialdehyde + H(+) = 2-aminomuconate 6-semialdehyde + CO2 [RHEA:16557]
